Pathway: Starch and sucrose metabolism - Singulisphaera acidiphila
KEGG pathway saci00500
Organism: Singulisphaera acidiphila (Prokaryotes > Bacteria > Planctomycetota > Singulisphaera)
Derived from the reference map by orthology, which does not show that the pathway is active here.
Class: Metabolism > Carbohydrate metabolism

[Glycogen biosynthesis, glucose-1P => glycogen/starch (module M00854, complete in this genome)]
Step 1: D-Glucose 1-phosphate => UDP-glucose. UTP + D-Glucose 1-phosphate <=> Diphosphate + UDP-glucose (R00289, EC 2.7.7.9). Catalysed by UTP--glucose-1-phosphate uridylyltransferase: Sinac_2860.
Step 2: UDP-glucose => Amylose. UDP-glucose + Amylose <=> UDP + Amylose (R00292, EC 2.4.1.11). Catalysed by glycogen synthase: Sinac_2483, Sinac_1504, Sinac_1506, Sinac_1507.
Step 3: From the substrate of step 1: D-Glucose 1-phosphate => ADP-glucose. ATP + D-Glucose 1-phosphate <=> Diphosphate + ADP-glucose (R00948, EC 2.7.7.27). Catalysed by glucose-1-phosphate adenylyltransferase: Sinac_1511, Sinac_0277.
Step 4: ADP-glucose => Amylose. Reaction R02421. No gene is listed for this step.
Step 5: Amylose <=> Starch (R02110, EC 2.4.1.18). Catalysed by 1,4-alpha-glucan branching enzyme: Sinac_2875, Sinac_7136.

[Trehalose biosynthesis, D-glucose-1P => trehalose (module M00565, partly present)]
Step 1: D-Glucose 1-phosphate => ADP-glucose. Reaction R00948 (Sinac_1511, Sinac_0277), as in step 3 of module M00854.
Step 2: ADP-glucose => Amylose. Reaction R02421. No gene is listed for this step.
Step 3: Amylose => Starch. Reaction R02110 (Sinac_2875, Sinac_7136), as in step 5 of module M00854.
Step 4: Starch => Maltodextrin. Starch + n H2O <=> (n+1) Maltodextrin (R11261, EC 3.2.1.68). Catalysed by isoamylase: Sinac_2936.
Step 5: Maltodextrin <=> 1-alpha-D-[(1->4)-alpha-D-Glucosyl](n-1)-alpha-D-glucopyranoside (R01824, EC 5.4.99.15). Catalysed by (1->4)-alpha-D-glucan 1-alpha-D-glucosylmutase: Sinac_5855.
Step 6: 1-alpha-D-[(1->4)-alpha-D-Glucosyl](n-1)-alpha-D-glucopyranoside => alpha,alpha-Trehalose. 1-alpha-D-[(1->4)-alpha-D-Glucosyl](n-1)-alpha-D-glucopyranoside + H2O <=> alpha,alpha-Trehalose + Maltodextrin (R11256, EC 3.2.1.141). Catalysed by maltooligosyltrehalose trehalohydrolase: Sinac_2834, Sinac_5854.

[Glycogen degradation, glycogen => glucose-6P (module M00855, partly present)]
Step 1: Starch => D-Glucose 1-phosphate. Starch + Orthophosphate <=> Amylose + D-Glucose 1-phosphate (R02111, EC 2.4.1.1). Catalysed by glycogen phosphorylase: Sinac_1351; 4-alpha-glucanotransferase: Sinac_2913; 4-alpha-glucanotransferase: Sinac_6566.
Step 2: D-Glucose 1-phosphate <=> D-Glucose 6-phosphate (R08639, EC 5.4.2.2). Catalysed by phosphoglucomutase: Sinac_5822.

[Further reactions]
  D-Glucose 1-phosphate => CDP-glucose. CTP + D-Glucose 1-phosphate <=> Diphosphate + CDP-glucose (R00956, EC 2.7.7.33). Catalysed by glucose-1-phosphate cytidylyltransferase: Sinac_3925.
  D-Glucose => D-Glucose 6-phosphate. ATP + D-Glucose <=> ADP + D-Glucose 6-phosphate (R00299, EC 2.7.1.2). Catalysed by glucokinase: Sinac_1796, Sinac_6144, Sinac_2932.
  D-Glucose 6-phosphate <=> D-Fructose 6-phosphate (R00771, EC 5.3.1.9). Catalysed by glucose-6-phosphate isomerase: Sinac_0945.
  D-Glucose 1-phosphate + ADP-glucose => alpha-Maltose 1-phosphate. ADP-glucose + D-Glucose 1-phosphate <=> ADP + alpha-Maltose 1-phosphate (R11530, EC 2.4.1.342). Catalysed by alpha-maltose-1-phosphate synthase: Sinac_4963.
  alpha-Maltose 1-phosphate => Amylose. alpha-Maltose 1-phosphate + Amylose(n) <=> Orthophosphate + Amylose(n+2) (R09994, EC 2.4.99.16). Catalysed by starch synthase (maltosyl-transferring): Sinac_5857.
  Cellobiose => D-Glucose. Cellobiose + H2O <=> 2 D-Glucose (R00306, EC 3.2.1.21). Catalysed by beta-glucosidase: Sinac_2837.
  Cellodextrin => Cellobiose + D-Glucose. Cellodextrin + (n-2) H2O <=> (n-2) D-Glucose + Cellobiose (R02887, EC 3.2.1.21). Catalysed by beta-glucosidase: Sinac_2837.
  Starch => D-Glucose. Starch + H2O <=> D-Glucose + Starch (R01790, EC 3.2.1.3). Catalysed by glucoamylase: Sinac_6734.
  Starch <=> Dextrin + Maltose (R02112, EC 3.2.1.1, 3.2.1.133). Catalysed by cyclomaltodextrinase / maltogenic alpha-amylase / neopullulanase: Sinac_6192; maltose alpha-D-glucosyltransferase / alpha-amylase: Sinac_5856.
  Maltose => D-Glucose. Maltose + H2O <=> 2 D-Glucose (R00028, EC 3.2.1.20). Catalysed by alpha-glucosidase: Sinac_4910.
  Maltose <=> alpha,alpha-Trehalose (R01557, EC 5.4.99.16). Catalysed by maltose alpha-D-glucosyltransferase / alpha-amylase: Sinac_5856.
  Maltose => D-Glucose + Amylose. Amylose + n D-Glucose <=> n Maltose (R05196, EC 2.4.1.25). Catalysed by 4-alpha-glucanotransferase: Sinac_2913; 4-alpha-glucanotransferase: Sinac_6566.
  Dextrin => D-Glucose. Dextrin + H2O <=> D-Glucose + Dextrin (R01791, EC 3.2.1.3). Catalysed by glucoamylase: Sinac_6734.
  Cyclomaltodextrin => Maltodextrin. Cyclomaltodextrin + H2O <=> Maltodextrin (R03122, EC 3.2.1.54). Catalysed by cyclomaltodextrinase / maltogenic alpha-amylase / neopullulanase: Sinac_6192.
  Maltodextrin => Maltose. Maltodextrin + H2O <=> Maltose (R11262, EC 3.2.1.1, 3.2.1.133). Catalysed by cyclomaltodextrinase / maltogenic alpha-amylase / neopullulanase: Sinac_6192; maltose alpha-D-glucosyltransferase / alpha-amylase: Sinac_5856.
  Sucrose => D-Glucose + D-Fructose. Sucrose + H2O <=> D-Fructose + D-Glucose (R00801, EC 3.2.1.20). Catalysed by alpha-glucosidase: Sinac_4910.
  D-Fructose => D-Fructose 6-phosphate. ATP + D-Fructose <=> ADP + D-Fructose 6-phosphate (R00760, EC 2.7.1.4). Catalysed by fructokinase: Sinac_3352.
  beta-D-Glucoside => D-Glucose. beta-D-Glucoside + H2O <=> D-Glucose + ROH (R03527, EC 3.2.1.21). Catalysed by beta-glucosidase: Sinac_2837.

[Modules complete in this genome]
  Glycogen biosynthesis, glucose-1P => glycogen/starch (M00854)
